Isopentenyl diphosphate biosynthesis via mevalonate pathway in Methanoculleus bourgensis MS2

Class: Isoprenoid biosynthesis. Proteins placed by automatic annotation (unreviewed entries).

Sub-pathway: isopentenyl diphosphate from (R)-mevalonate
Step 1 of 3: mevalonate kinase (EC 2.7.1.36). Genes: mvk (BN140_0576, I7LLN1)
  (R)-mevalonate + ATP = (R)-5-phosphomevalonate + ADP + H(+) [RHEA:17065]
